# Cytoskeleton organisation > microtubular network > Kinesin microtubule-based motor protein activities > motor protein (Kinesin-12)

Organism: Brassica oleracea
Source: MapMan bin assignment (PLAZA 5.0)

Genes assigned to this bin (6):
BolC1t03951H BolC5t33643H BolC3t17379H BolC3t19131H BolC7t41853H BolC5t33358H

Identifier: 20.1.3.10
Parent bin: Cytoskeleton organisation > microtubular network > Kinesin microtubule-based motor protein activities
